EMBL GEMs Streptacidiphilus melanogenes NBRC 103184: genome-scale metabolic model of Streptacidiphilus melanogenes NBRC 103184
Built automatically with CarveMe from the RefSeq genome (Machado et al. 2018, PMID 30192979).

The model has 1558 reactions, 1094 metabolites and 1055 genes. Metabolites by compartment: cytosol 813, extracellular space 151, periplasm 130.
The model file names no subsystems; reactions are grouped by the subsystem or pathway that their identifiers have in BiGG, VMH, KEGG or MetaCyc, so a group may be only a fragment of its pathway.

Subsystems (reactions, genes):
- Exchange and demand reactions: 153, 0
- Cofactor and Prosthetic Group Biosynthesis: 127, 136
- Transport, Inner Membrane: 103, 74
- Cell Envelope Biosynthesis: 99, 55
- Nucleotide Salvage Pathway: 90, 83
- Alternate Carbon Metabolism: 87, 98
- Transport: 83, 73
- Glycerophospholipid metabolism: 70, 19
- Membrane Lipid Metabolism: 51, 35
- Transport, extracellular: 37, 22
- Arginine and proline metabolism: 34, 38
- Transport, Outer Membrane Porin: 28, 1
- Purine and Pyrimidine Biosynthesis: 23, 31
- Oxidative Phosphorylation: 23, 34
- Glycolysis / Gluconeogenesis: 22, 37
- Inorganic Ion Transport and Metabolism: 21, 23
- Valine, leucine, and isoleucine metabolism: 20, 20
- Reactions with no subsystem: 20, 17
- Tyrosine, Tryptophan, and Phenylalanine Metabolism: 20, 22
- Histidine metabolism: 17, 20
- Murein Recycling: 16, 19
- Methionine Metabolism: 14, 13
- Threonine and Lysine Metabolism: 14, 26
- Folate Metabolism: 14, 12
- Citric Acid Cycle: 12, 18
- Membrane Metabolism: 12, 3
- Pyruvate metabolism: 11, 15
- Cysteine Metabolism: 11, 16
- Pentose phosphate pathway: 11, 15
- Murein Biosynthesis: 11, 5
- Carbohydrates and related molecules: 10, 5
- Fatty Acid Metabolism: 10, 7
- Glycine and Serine Metabolism: 10, 13
- Vitamins and Cofactor Biosynthesis: 9, 8
- Nitrogen metabolism: 9, 10
- Alanine and Aspartate Metabolism: 7, 11
- Anaplerotic Reactions: 7, 9
- Tyrosine metabolism: 6, 5
- PHAs Metabolism: 6, 1
- Aromatic Compounds Degradation, B Ketoadipate pathway: 6, 6
- Lipids: 6, 8
- Redox Metabolism: 6, 7
- Sulfur metabolism: 6, 4
- Lysine metabolism: 6, 5
- Aromatic Compound degradation: 6, 3
- Amino acids and related molecules: 6, 4
- Fatty acid activation: 6, 7
- Central Metabolism: 6, 10
- 4 hydroxyphenylacetate catabolism: 5, 5
- Polyprenyl Metabolism: 5, 1
- Glutamate metabolism: 5, 14
- Transport, Outer Membrane: 4, 1
- TCA cycle: 4, 4
- Methylglyoxal Metabolism: 4, 9
- Putative Transporters: 4, 2
- Membrane bioenergetics: 4, 5
- Pyrimidine metabolism: 4, 3
- Valine, leucine and isoleucine degradation: 4, 3
- Fructose and mannose metabolism: 4, 4
- Galactose metabolism: 4, 2
- Xylan Metabolism: 4, 2
- Glycine, serine, alanine, and threonine metabolism: 4, 5
- NAD Metabolism: 4, 3
- Aromatic Acid Breakdown: 3, 2
- Fatty Acid Degradation: 3, 10
- Riboflavin metabolism: 3, 5
- Propanoate metabolism: 3, 9
- Butanoate metabolism: 3, 6
- Nucleotide Metabolism: 3, 5
- Amino Acid Metabolism: 3, 6
- Purine metabolism: 3, 3
- Other Amino Acid Metabolism: 3, 4
- Glycine, serine and threonine metabolism: 3, 3
- Phosphate and sulfur: 3, 1
- Glyoxylate Metabolism: 3, 3
- Energy Metabolism: 3, 3
- Fatty acid synthesis: 3, 2
- Pentose and glucuronate interconversions: 3, 2
- Nucleotides: 2, 3
- Purine synthesis: 2, 1
- Coenzymes and prosthetic groups: 2, 2
- Glycerolipid metabolism: 2, 4
- Tryptophan metabolism: 2, 4
- Starch and sucrose metabolism: 2, 3
- Glucan Metabolism: 2, 3
- Glyoxylate and dicarboxylate metabolism: 2, 5
- Channel-type facilitator: 2, 2
- Laminarine Metabolism: 2, 3
- Sugar Metabolism: 2, 2
- Biomass and maintenance functions: 2, 3
- Gluconeogenesis: 2, 4
- Respiration: 2, 2
- Benzoate degradation: 1, 1
- Urea cycle and metabolism of amino groups: 1, 1
- Aminosugars metabolism: 1, 1
- Carbohydrate Metabolism: 1, 0
- Nucleotides and nucleic acids: 1, 1
- Transport of unknown mechanism: 1, 0
- IMP Biosynthesis: 1, 3
- Ubiquinone Biosynthesis: 1, 1
- Alternate Carbon and Nitrogen source, Amines and Polyamines Metabolism: 1, 1
- Methanogenesis: 1, 3
- Folate biosynthesis: 1, 0
- UTP/CTP de novo Synthesis: 1, 1
- Phenylacetyl-CoA pathway: 1, 3
- Methane metabolism: 1, 2
- Respiratory chain: 1, 2
- One carbon pool by folate: 1, 2
- Terpenoid backbone biosynthesis: 1, 1
- Fatty acid elongation: 1, 2
- Photosynthesis: 1, 1
- Inositol phosphate metabolism: 1, 1
- 1 2 Propanediol Catabolism: 1, 1
- Inositol Metabolism: 1, 1
- Wood Ljungadhl Pathway: 1, 0
- Nicotinate and nicotinamide metabolism: 1, 1
- Other: 1, 0
- Nitrite metabolism: 1, 1
- Photorespiration/Glyoxylate Degredation: 1, 0
- Phenylalanine metabolism: 1, 5
- CoA Biosynthesis: 1, 1
- Starch metabolism: 1, 1
- Vitamin B6 metabolism: 1, 1
- Pyridoxine Metabolism: 1, 1
- Alternate Carbon source: 1, 0
- PEP-dependent transporter: 1, 0
- Secondary transporters: 1, 0
- Cofactor Metabolism: 1, 1
- Lipopolysaccharide biosynthesis: 1, 0
- Cofactor and Prosthetic Group Metabolism: 1, 3
- Thiamine metabolism: 1, 1
- UREA CYCLE: 1, 3

Biomass reaction Biomass reaction: 0.000215957 10-Formyltetrahydrofolate + 0.497466 L-Alanine + 0.000215957 S-Adenosyl-L-methionine + 0.286451 L-Arginine + 0.233442 L-Asparagine + 0.233442 L-Aspartate + 52.4155 ATP + 0.00504062 Calcium + 0.00504062 Chloride + 0.000557809 Coenzyme A + 9.68419e-05 Co2+ + 0.129292 CTP + 0.000686609 Cu2+ + 0.0886878 L-Cysteine + 0.0253397 DATP + 0.0261638 DCTP + 0.0261638 DGTP + 0.0253397 DTTP + 0.000215957 Flavin adenine dinucleotide oxidized + 0.00650293 Fe2+ + 0.00756142 Fe3+ + 0.254849 L-Glutamine + 0.254849 L-Glutamate + 0.59329 Glycine + 0.208303 GTP + 47.0666 H2O + 0.0917461 L-Histidine + 0.281354 L-Isoleucine + 0.189029 Potassium + 0.436303 L-Leucine + 0.332324 L-Lysine + 0.148832 L-Methionine + 0.00840103 Magnesium + 0.000215957 5,10-Methylenetetrahydrofolate + 0.000669178 Mn2+ + 9.68419e-05 Menaquinol 8 + 0.00177318 Nicotinamide adenine dinucleotide + 0.000432883 Nicotinamide adenine dinucleotide phosphate + 0.179414 L-Phenylalanine + 0.214074 L-Proline + 0.000215957 Pyridoxal 5'-phosphate + 0.000215957 Riboflavin + 0.208977 L-Serine + 0.004201 Sulfate + 0.000215957 5,6,7,8-Tetrahydrofolate + 0.000215957 Thiamine diphosphate + 0.245675 L-Threonine + 0.0550478 L-Tryptophan + 0.133541 L-Tyrosine + 0.0968419 Undecaprenyl-diphospho-N-acetylmuramoyl-(N-acetylglucosamine)-L-ala-D-glu-meso-2,6-diaminopimeloyl-D-ala-D-ala + 0.139553 UTP + 0.409798 L-Valine + 0.000330231 Zinc => 52.2462 ADP + 52.2462 H+ + 52.242 Phosphate + 0.749462 Diphosphate